Nitrogen metabolism - Candidatus Nitrosocaldus cavascurensis
KEGG pathway ncv00910
Organism: Candidatus Nitrosocaldus cavascurensis (Prokaryotes > Archaea > Nitrososphaerota > Nitrosocaldus)
Genes are placed on KEGG's reference pathway by orthology. The organism may not use every step.
Class: Metabolism > Energy metabolism

[Reactions]
- Ammonia => Hydroxylamine. Ammonia + Oxygen + Ubiquinol <=> Hydroxylamine + H2O + Ubiquinone (R00148, EC 1.14.99.39). Catalysed by methane/ammonia monooxygenase subunit B: amoB (NCAV_0489); methane/ammonia monooxygenase subunit C: amoC (NCAV_0490).
- Ammonia => L-Glutamine. ATP + L-Glutamate + Ammonia <=> ADP + Orthophosphate + L-Glutamine (R00253, EC 6.3.1.2). Catalysed by glutamine synthetase: glnA (NCAV_1792).
- L-Glutamate <=> Ammonia. L-Glutamate + NAD+ + H2O <=> 2-Oxoglutarate + Ammonia + NADH + H+ (R00243, EC 1.4.1.3). Catalysed by glutamate dehydrogenase (NAD(P)+): gdhA (NCAV_1482).
- L-Glutamate <=> Ammonia. L-Glutamate + NADP+ + H2O <=> 2-Oxoglutarate + Ammonia + NADPH + H+ (R00248, EC 1.4.1.3). Catalysed by glutamate dehydrogenase (NAD(P)+): gdhA.
